CTP biosynthesis via de novo pathway in Astyanax mexicanus

Class: Pyrimidine metabolism. Proteins placed by automatic annotation (unreviewed entries).

Sub-pathway: CTP from UDP
Step 2 of 2: CTP synthase (glutamine hydrolyzing) (EC 6.3.4.2). Genes: ENSAMXG00000001913.2 (W5K2Z0), ENSAMXG00000009648.2 (W5KQQ6)
  UTP + L-glutamine + ATP + H2O = CTP + L-glutamate + ADP + phosphate + 2 H(+) [RHEA:26426]
